Organism: Sinorhizobium saheli. Proteins placed by automatic annotation (unreviewed entries).

Sub-pathway: UDP-alpha-D-glucuronate from UDP-alpha-D-glucose
Step 1 of 1: UDP-glucose 6-dehydrogenase (EC 1.1.1.22). Genes: ATB98_17365 (A0A178YBJ7)
  UDP-alpha-D-glucose + 2 NAD(+) + H2O = UDP-alpha-D-glucuronate + 2 NADH + 3 H(+) [RHEA:23596]

Pathway: UDP-alpha-D-glucuronate biosynthesis (nucleotide-sugar biosynthesis) in Sinorhizobium saheli.
